Sphingolipid metabolism - Nitrospirillum viridazoti
KEGG pathway nao00600
Organism: Nitrospirillum viridazoti (Prokaryotes > Bacteria > Alphaproteobacteria > Nitrospirillum)
The steps and any description are KEGG's general ones. This genome's genes are matched to them by orthology.
Class: Metabolism > Lipid metabolism

Reactions
Palmitoyl-CoA => 3-Dehydrosphinganine. Palmitoyl-CoA + L-Serine <=> 3-Dehydrosphinganine + CoA + CO2 (R01281, EC 2.3.1.50). Catalysed by serine palmitoyltransferase: Y958_26730.
3-Dehydrosphinganine => Oxidized ceramide. 3-Dehydrosphinganine + Acyl-CoA <=> Oxidized ceramide + CoA (R13552, EC 2.3.1.-). Catalysed by bacterial ceramide synthase: Y958_26640.
Oxidized ceramide <=> Dihydroceramide (R13564, EC 1.-.-.-). Catalysed by ceramide reductase: Y958_26645.
Digalactosylceramide => Galactosylceramide. Digalactosylceramide + H2O <=> Galactosylceramide + D-Galactose (R04019, EC 3.2.1.22). Catalysed by alpha-galactosidase: Y958_16115, Y958_20885, Y958_23760.
Lactosylceramide => Glucosylceramide. Lactosylceramide + H2O <=> Glucosylceramide + D-Galactose (R03355, EC 3.2.1.23). Catalysed by beta-galactosidase: Y958_06590, Y958_06795, Y958_11975, Y958_30150, Y958_30200.
Gangliotriaosylceramide-II3 sulfate => Lactosylceramide sulfate. Gangliotriaosylceramide-II3 sulfate + H2O <=> Lactosylceramide sulfate + N-Acetyl-D-galactosamine (R12963, EC 3.2.1.52). Catalysed by hexosaminidase: Y958_02575, Y958_30015.
Globoside => alpha-D-Galactosyl-(1->4)-beta-D-galactosyl-(1->4)-beta-D-glucosyl-(1<->1)-ceramide. alpha-D-Galactosyl-(1->4)-beta-D-galactosyl-(1->4)-beta-D-glucosyl-(1<->1)-ceramide + N-Acetyl-D-galactosamine <=> Globoside + H2O (R04184, EC 3.2.1.52). Catalysed by hexosaminidase: Y958_02575, Y958_30015.
alpha-D-Galactosyl-(1->4)-beta-D-galactosyl-(1->4)-beta-D-glucosyl-(1<->1)-ceramide => Lactosylceramide. alpha-D-Galactosyl-(1->4)-beta-D-galactosyl-(1->4)-beta-D-glucosyl-(1<->1)-ceramide + H2O <=> D-Galactose + Lactosylceramide (R03618, EC 3.2.1.22). Catalysed by alpha-galactosidase: Y958_16115, Y958_20885, Y958_23760.
N-Acetyl-D-galactosaminyl-(N-acetylneuraminyl)-D-galactosyl-D-glucosylceramide => GM3. N-Acetyl-D-galactosaminyl-(N-acetylneuraminyl)-D-galactosyl-D-glucosylceramide + H2O <=> GM3 + N-Acetyl-D-galactosamine (R04586, EC 3.2.1.52). Catalysed by hexosaminidase: Y958_02575, Y958_30015.
GA2 => Lactosylceramide. GA2 + H2O <=> Lactosylceramide + N-Acetyl-D-galactosamine (R03492, EC 3.2.1.52). Catalysed by hexosaminidase: Y958_02575, Y958_30015.
